AMP biosynthesis via salvage pathway in Cinara cedri

Class: Purine metabolism. Proteins placed by automatic annotation (unreviewed entries).

Sub-pathway: AMP from adenine
Step 1 of 1: adenine phosphoribosyltransferase (EC 2.4.2.7). Genes: CINCED_3A019543 (A0A5E4MZF7), CINCED_3A013781 (A0A5E4N2H5)
  AMP + diphosphate = 5-phospho-alpha-D-ribose 1-diphosphate + adenine [RHEA:16609]

Sub-pathway: AMP from adenosine
Step 1 of 1: adenosine kinase (EC 2.7.1.20). Genes: CINCED_3A008250 (A0A5E4MSH2), CINCED_3A015682 (A0A5E4NT85)
  adenosine + ATP = AMP + ADP + H(+) [RHEA:20824]
